AGORA2 Paeniclostridium sordellii W2975: Butanoate metabolism
Organism: Paeniclostridium sordellii W2975
7 reactions and 5 genes.
Reactions are grouped by the subsystem they have in other AGORA2 strains.

reaction | equation | compartment | EC | gene rule | PMID
3HBCOAE: (S)-3-Hydroxybutanoyl-coa[c] 3-epimerase | (S)-3-hydroxybutanoyl-CoA(4-) <-> (R)-3-hydroxybutanoyl-CoA(4-) | cytoplasm | 5.1.2.3 | - | -
ACOAD1i: acyl-CoA dehydrogenase (butanoyl-CoA) | crotonoyl-CoA(4-) + H+ + NADH -> Butanoyl-CoA + NAD+ | cytoplasm | - | Paeniclostridium_sordellii_W2975__.RAST.CDS.3045 | -
BTCOADH: Conversion of crotonoyl-CoA to butyryl-CoA by Bcd-Etf complex | crotonoyl-CoA(4-) + Oxidized ferredoxin + 2 H+ + 2 NADH <-> Butanoyl-CoA + Reduced ferredoxin + 2 NAD+ | cytoplasm | - | - | -
PBUTT: Phosphate butyryltransferase (EC 2.3.1.19) | Butanoyl-CoA + phosphate <-> Butanoyl phosphate + CoA | cytoplasm | 2.3.1.19 | Paeniclostridium_sordellii_W2975__.RAST.CDS.2993 or Paeniclostridium_sordellii_W2975__.RAST.CDS.3076 | -
BUTKr: Butyrate kinase, reversible | ATP + Butyrate <-> ADP + Butanoyl phosphate | cytoplasm | 2.7.2.7 | Paeniclostridium_sordellii_W2975__.RAST.CDS.3077 or Paeniclostridium_sordellii_W2975__.RAST.CDS.1882 | -
FDNADOX_H: Ferredoxin:NAD oxidoreductase, generating a proton motive force | Reduced ferredoxin [cytoplasm] + NAD+ [cytoplasm] <-> Oxidized ferredoxin [cytoplasm] + H+ [extracellular] + NADH [cytoplasm] | several | 1.18.1.3 | - | -
HMGL: Hydroxymethylglutaryl-CoA lyase | Hydroxymethylglutaryl-CoA -> Acetoacetate + Acetyl-CoA | cytoplasm | 4.1.3.4 | - | -

Genes: Paeniclostridium_sordellii_W2975__.RAST.CDS.3045, Paeniclostridium_sordellii_W2975__.RAST.CDS.3077, Paeniclostridium_sordellii_W2975__.RAST.CDS.1882, Paeniclostridium_sordellii_W2975__.RAST.CDS.2993, Paeniclostridium_sordellii_W2975__.RAST.CDS.3076